Reactions with no subsystem in Nitrosomonas sp. Is79A3 (part 1 of 2)
Subsystem of KBase model GCF_000219585.1, a genome-scale metabolic model of Nitrosomonas sp. Is79A3. It holds 213 reactions and 182 genes.

- ATP + CoA + fa6 => PPi + AMP + fa6coa in the cytosol. FACOAL160(ISO) (EC 6.2.1.3), encoded by NIT79A3_RS08095 and NIT79A3_RS08595 and NIT79A3_RS14805.
- fa6coa + 1-isohexadecanoyl-sn-glycerol 3-phosphate => CoA + H+ + 1,2-diisohexadecanoyl-sn-glycerol 3-phosphate in the cytosol. isohexadecanoyl-1-acylglycerol-3-phosphate O-acyltransferase (EC 2.3.1.51), encoded by NIT79A3_RS05695 and NIT79A3_RS16995.
- CTP + 1,2-diisohexadecanoyl-sn-glycerol 3-phosphate <=> PPi + H+ + CDP-1,2-diisohexadecanoylglycerol in the cytosol. isohexadecanoyl-phosphatidate cytidylyltransferase (EC 2.7.7.41), encoded by NIT79A3_RS17160.
- L-Serine + CDP-1,2-diisohexadecanoylglycerol => CMP + 2 H+ + Diisohexadecanoylphosphatidylserine in the cytosol. isohexadecanoyl-CDPdiacylglycerol-serine O-phosphatidyltransferase (EC 2.7.8.8), encoded by NIT79A3_RS03890.
- 2 H+ + Diisohexadecanoylphosphatidylserine <=> CO2 + Diisohexadecanoylphosphatidylethanolamine in the cytosol. isohexadecanoyl-phosphatidylserine decarboxylase (EC 4.1.1.65), encoded by NIT79A3_RS03885.
- Glycerol-3-phosphate + CDP-1,2-diisohexadecanoylglycerol <=> CMP + Diisohexadecanoylphosphatidylglycerophosphate in the cytosol. isohexadecanoyl-CDPdiacylglycerol:sn-glycerol-3-phosphate 3-phosphatidyltransferase (EC 2.7.8.5), encoded by NIT79A3_RS10615 and NIT79A3_RS09490.
- H2O + Diisohexadecanoylphosphatidylglycerophosphate => Phosphate + H+ + Diisohexadecanoylphosphatidylglycerol in the cytosol. isohexadecanoyl-Phosphatidylglycerophosphate phosphohydrolase (EC 3.1.3.27), encoded by NIT79A3_RS00725.
- 2 Diisohexadecanoylphosphatidylglycerol <=> Glycerol + Isohexadecanoylcardiolipin (B. subtilis) in the cytosol. isohexadecanoyl-cardiolipin synthase, encoded by NIT79A3_RS04435 and NIT79A3_RS10500.
- 2 Phosphatidylglycerol dioctadecanoyl <=> Glycerol + Stearoylcardiolipin (B. subtilis) in the cytosol. stearoyl-cardiolipin synthase, encoded by NIT79A3_RS04435 and NIT79A3_RS10500.
- 2 Diisoheptadecanoylphosphatidylglycerol <=> Glycerol + Isoheptadecanoylcardiolipin (B. subtilis) in the cytosol. isoheptadecanoyl-cardiolipin synthase, encoded by NIT79A3_RS04435 and NIT79A3_RS10500.
- 2 Dianteisoheptadecanoylphosphatidylglycerol <=> Glycerol + Anteisoheptadecanoylcardiolipin (B. subtilis) in the cytosol. anteisoheptadecanoyl-cardiolipin synthase, encoded by NIT79A3_RS10500 and NIT79A3_RS04435.
- 2 Phosphatidylglycerol ditetradecanoyl <=> Glycerol + Myristoylcardiolipin (B. subtilis) in the cytosol. myristoyl-cardiolipin synthase, encoded by NIT79A3_RS10500 and NIT79A3_RS04435.
- 2 Diisopentadecanoylphosphatidylglycerol <=> Glycerol + Isopentadecanoylcardiolipin (B. subtilis) in the cytosol. isopentadecanoyl-cardiolipin synthase, encoded by NIT79A3_RS04435 and NIT79A3_RS10500.
- 2 Phosphatidylglycerol dihexadecanoyl <=> Glycerol + Palmitoylcardiolipin (B. subtilis) in the cytosol. palmitoyl-cardiolipin synthase, encoded by NIT79A3_RS10500 and NIT79A3_RS04435.
- 2 Diisotetradecanoylphosphatidylglycerol <=> Glycerol + Isotetradecanoylcardiolipin (B. subtilis) in the cytosol. isotetradecanoyl-cardiolipin synthase, encoded by NIT79A3_RS10500 and NIT79A3_RS04435.
- 2 Dianteisopentadecanoylphosphatidylglycerol <=> Glycerol + Anteisopentadecanoylcardiolipin (B. subtilis) in the cytosol. anteisopentadecanoyl-cardiolipin synthase, encoded by NIT79A3_RS04435 and NIT79A3_RS10500.
- 35.5403 H2O + 40.1102 ATP + 0.00309647 NAD + 0.00309647 NADP + 0.00309647 CoA + 0.00309647 FAD + 0.00309647 Pyridoxal phosphate + 0.00309647 S-Adenosyl-L-methionine + 0.219088 L-Glutamate + 0.00309647 Heme + 0.00309647 Mn2+ + 0.50987 Glycine + 0.00309647 Zn2+ + 0.427934 L-Alanine + 0.135407 GTP + 0.285438 L-Lysine + 0.200831 L-Aspartate + 0.00309647 GSH + 0.00309647 Sulfate + 0.246697 L-Arginine + 0.0841036 CTP + 0.219088 L-Glutamine + 0.179456 L-Serine + 0.00309647 TPP + 0.00309647 Cu2+ + 0.127801 L-Methionine + 0.0908319 UTP + 0.00309647 Ca2+ + 0.0472019 L-Tryptophan + 0.154519 L-Phenylalanine + 0.120677 L-Tyrosine + 0.0761465 L-Cysteine + 0.00309647 Tetrahydrofolate + 0.00309647 Cl- + 0.375389 L-Leucine + 0.0174954 dATP + 0.00309647 Putrescine + 0.0792636 L-Histidine + 0.184355 L-Proline + 0.200831 L-Asparagine + 0.00309647 Co2+ + 0.352233 L-Valine + 0.211073 L-Threonine + 0.00309647 Calomide + 0.00309647 10-Formyltetrahydrofolate + 0.00309647 K+ + 0.00309647 Riboflavin + 0.0145475 dGTP + 0.00309647 Mg + 0.00309647 Spermidine + 0.241799 L-Isoleucine + 0.00309647 5-Methyltetrahydrofolate + 0.0145475 dCTP + 0.0174954 TTP + 0.00309647 Siroheme + 0.0250106 Bactoprenyl diphosphate + 0.00309647 Fe2+ + 0.00309647 fe3 + 0.00309647 ACP + 0.00309647 2-Demethylmenaquinone 8 + 0.0250106 core oligosaccharide lipid A + 0.00309647 Menaquinone 8 + 0.010648 phosphatidylethanolamine dioctadecanoyl + 0.010648 Phosphatidylglycerol dioctadecanoyl + 0.00309647 Ubiquinone-8 + 0.0250106 Peptidoglycan polymer (n subunits) + 0.010648 Diisoheptadecanoylphosphatidylethanolamine + 0.010648 Dianteisoheptadecanoylphosphatidylethanolamine + 0.010648 Diisoheptadecanoylphosphatidylglycerol + 0.010648 Dianteisoheptadecanoylphosphatidylglycerol + 0.010648 Stearoylcardiolipin (B. subtilis) + 0.010648 Isoheptadecanoylcardiolipin (B. subtilis) + 0.010648 Anteisoheptadecanoylcardiolipin (B. subtilis) + Protein biosynthesis + DNA replication + RNA transcription => 40 ADP + 39.9969 Phosphate + 0.484604 PPi + 40 H+ + 0.00309647 Dimethylbenzimidazole + 0.00309647 Cobinamide + Biomass + 0.00309647 apo-ACP + 0.0250106 Peptidoglycan polymer (n-1 subunits) in the cytosol. GramNegativeBiomass auto biomass, no gene assigned.
- Prenol-45n teichoic acid-glucose substituted + Peptidoglycan polymer (n-1 subunits) <=> H+ + Undecaprenylphosphate + glycerol teichoic acid (n=45), linked, glucose substituted in the cytosol. Teichoic acid (glucose substituted) export (EC 3.6.3.40), encoded by NIT79A3_RS02120.
- Prenol-45n teichoic acid + Peptidoglycan polymer (n-1 subunits) <=> H+ + Undecaprenylphosphate + glycerol teichoic acid (n=45), linked, unsubstituted in the cytosol. Teichoic acid (unsubstituted) export (EC 3.6.3.40), encoded by NIT79A3_RS02120.
- Prenol-45n teichoic acid-alanine substituted + Peptidoglycan polymer (n-1 subunits) <=> H+ + Undecaprenylphosphate + glycerol teichoic acid (n=45), linked, D-ala substituted in the cytosol. Teichoic acid (D-alanine substituted) export (EC 3.6.3.40), encoded by NIT79A3_RS02120.
- Undecaprenyl-diphospho-N-acetylmuramoyl--N-acetylglucosamine-L-ala-D-glu-meso-2-6-diaminopimeloyl-D-ala-D-ala + Peptidoglycan polymer (n-1 subunits) <=> Bactoprenyl diphosphate + Peptidoglycan polymer (n subunits) in the cytosol. Peptidoglycan subunit synthesis, encoded by NIT79A3_RS13760.
- Glycerol-3-phosphate + fa6coa => CoA + 1-isohexadecanoyl-sn-glycerol 3-phosphate in the cytosol. isohexadecanoyl-glycerol-3-phosphate O-acyltransferase (EC 2.3.1.15), encoded by NIT79A3_RS01750 and NIT79A3_RS15495.
- CoA + 2 H+ + 14-methyl-pentadecanoyl-ACP <=> fa6coa + ACP in the cytosol. 14-methyl-pentadecanoyl-ACP:[acyl-carrier-protein] transferase (EC 2.3.1.0), encoded by NIT79A3_RS15505 and NIT79A3_RS12685.
- CoA + Myristoyl-ACP <=> Myristoyl-CoA + ACP in the cytosol. [Acyl-carrier-protein] acetyltransferase, encoded by NIT79A3_RS15505 and NIT79A3_RS12685.
- Glycerol-3-phosphate + Myristoyl-CoA => CoA + 1-tetradecanoyl-sn-glycerol 3-phosphate in the cytosol. myristoyl-glycerol-3-phosphate O-acyltransferase (EC 2.3.1.15), encoded by NIT79A3_RS01750 and NIT79A3_RS15495.
- H+ + Myristoyl-CoA + 1-tetradecanoyl-sn-glycerol 3-phosphate => CoA + 1,2-ditetradecanoyl-sn-glycerol 3-phosphate in the cytosol. myristoyl-1-acylglycerol-3-phosphate O-acyltransferase (EC 2.3.1.51), encoded by NIT79A3_RS05695 and NIT79A3_RS16995.
- CoA + H+ + Octodecanoyl-ACP <=> strcoa + ACP in the cytosol. stearyl-ACP:[acyl-carrier-protein] transferase (EC 2.3.1.3), encoded by NIT79A3_RS15505 and NIT79A3_RS12685.
- H+ + strcoa + 1-octadecanoyl-sn-glycerol 3-phosphate => CoA + 1,2-dioctadecanoyl-sn-glycerol 3-phosphate in the cytosol. stearoyl-1-acylglycerol-3-phosphate O-acyltransferase (EC 2.3.1.51), encoded by NIT79A3_RS05695 and NIT79A3_RS16995.
- CoA + 2 H+ + 13-methyl-tetra-decanoyl-ACP <=> fa3coa + ACP in the cytosol. 13-methyl-tetra-decanoyl-ACP:[acyl-carrier-protein] transferase (EC 2.3.1.0), encoded by NIT79A3_RS15505 and NIT79A3_RS12685.
- Glycerol-3-phosphate + fa3coa => CoA + 1-isopentadecanoyl-sn-glycerol 3-phosphate in the cytosol. isopentadecanoyl-glycerol-3-phosphate O-acyltransferase (EC 2.3.1.15), encoded by NIT79A3_RS01750 and NIT79A3_RS15495.
- fa3coa + 1-isopentadecanoyl-sn-glycerol 3-phosphate => CoA + H+ + 1,2-diisopentadecanoyl-sn-glycerol 3-phosphate in the cytosol. isopentadecanoyl-1-acylglycerol-3-phosphate O-acyltransferase (EC 2.3.1.51), encoded by NIT79A3_RS05695 and NIT79A3_RS16995.
- CTP + 1,2-diisopentadecanoyl-sn-glycerol 3-phosphate <=> PPi + H+ + CDP-1,2-diisopentadecanoylglycerol in the cytosol. isopentadecanoyl-phosphatidate cytidylyltransferase (EC 2.7.7.41), encoded by NIT79A3_RS17160.
- Glycerol-3-phosphate + CDP-1,2-diisopentadecanoylglycerol <=> CMP + Diisopentadecanoylphosphatidylglycerophosphate in the cytosol. isopentadecanoyl-CDPdiacylglycerol:sn-glycerol-3-phosphate 3-phosphatidyltransferase (EC 2.7.8.5), encoded by NIT79A3_RS10615 and NIT79A3_RS09490.
- H2O + Diisopentadecanoylphosphatidylglycerophosphate => Phosphate + H+ + Diisopentadecanoylphosphatidylglycerol in the cytosol. isopentadecanoyl-Phosphatidylglycerophosphate phosphohydrolase (EC 3.1.3.27), encoded by NIT79A3_RS00725.
- L-Serine + CDP-1,2-diisopentadecanoylglycerol => CMP + 2 H+ + Diisopentadecanoylphosphatidylserine in the cytosol. isopentadecanoyl-CDPdiacylglycerol-serine O-phosphatidyltransferase (EC 2.7.8.8), encoded by NIT79A3_RS03890.
- 2 H+ + Diisopentadecanoylphosphatidylserine <=> CO2 + Diisopentadecanoylphosphatidylethanolamine in the cytosol. isopentadecanoyl-phosphatidylserine decarboxylase (EC 4.1.1.65), encoded by NIT79A3_RS03885.
- 2-Methylbutyryl-CoA + ACP <=> CoA + H+ + 2-methylbutyryl-ACP in the cytosol. 2-methylbutanoyl-CoA:[acyl-carrier-protein] transferase (EC 2.3.1.0), encoded by NIT79A3_RS15505 and NIT79A3_RS12685.
- Malonyl-acyl-carrierprotein- + 2-methylbutyryl-ACP => CO2 + ACP + 4-methyl-3-oxo-hexanoyl-ACP in the cytosol. 4-methyl-3-oxo-hexanoyl-ACP:malonyl-[acyl-carrier-protein] C-acyltransferase (decarboxylating) (EC 2.3.1.0), encoded by NIT79A3_RS15500 and NIT79A3_RS15520.
- Isobutyryl-CoA + ACP <=> CoA + H+ + isobutyryl-ACP in the cytosol. 2-methylpropionyl-CoA:[acyl-carrier-protein] transferase (EC 2.3.1.0), encoded by NIT79A3_RS15505 and NIT79A3_RS12685.
- Malonyl-acyl-carrierprotein- + isobutyryl-ACP => CO2 + ACP + 4-methyl-3-oxo-pentanoyl-ACP in the cytosol. 2-methylpropionyl-ACP:malonyl-[acyl-carrier-protein] C-acyltransferase (decarboxylating) (EC 2.3.1.0), encoded by NIT79A3_RS15500 and NIT79A3_RS15520.
- CoA + 2 H+ + 14-methyl-hexa-decanoyl-ACP <=> fa12coa + ACP in the cytosol. 14-methyl-hexa-decanoyl-ACP:[acyl-carrier-protein] transferase (EC 2.3.1.0), encoded by NIT79A3_RS15505 and NIT79A3_RS12685.
- fa12coa + 1-anteisoheptadecanoyl-sn-glycerol 3-phosphate => CoA + H+ + 1,2-dianteisoheptadecanoyl-sn-glycerol 3-phosphate in the cytosol. anteisoheptadecanoyl-1-acylglycerol-3-phosphate O-acyltransferase (EC 2.3.1.51), encoded by NIT79A3_RS05695 and NIT79A3_RS16995.
- CTP + 1,2-dianteisoheptadecanoyl-sn-glycerol 3-phosphate <=> PPi + H+ + CDP-1,2-dianteisoheptadecanoylglycerol in the cytosol. anteisoheptadecanoyl-phosphatidate cytidylyltransferase (EC 2.7.7.41), encoded by NIT79A3_RS17160.
- L-Serine + CDP-1,2-dianteisoheptadecanoylglycerol => CMP + 2 H+ + Dianteisoheptadecanoylphosphatidylserine in the cytosol. anteisoheptadecanoyl-CDPdiacylglycerol-serine O-phosphatidyltransferase (EC 2.7.8.8), encoded by NIT79A3_RS03890.
- 2 H+ + Dianteisoheptadecanoylphosphatidylserine <=> CO2 + Dianteisoheptadecanoylphosphatidylethanolamine in the cytosol. anteisoheptadecanoyl-phosphatidylserine decarboxylase (EC 4.1.1.65), encoded by NIT79A3_RS03885.
- Glycerol-3-phosphate + CDP-1,2-dianteisoheptadecanoylglycerol <=> CMP + Dianteisoheptadecanoylphosphatidylglycerophosphate in the cytosol. anteisoheptadecanoyl-CDPdiacylglycerol:sn-glycerol-3-phosphate 3-phosphatidyltransferase (EC 2.7.8.5), encoded by NIT79A3_RS10615 and NIT79A3_RS09490.
- H2O + Dianteisoheptadecanoylphosphatidylglycerophosphate => Phosphate + H+ + Dianteisoheptadecanoylphosphatidylglycerol in the cytosol. anteisoheptadecanoyl-Phosphatidylglycerophosphate phosphohydrolase (EC 3.1.3.27), encoded by NIT79A3_RS00725.
- Glycerol-3-phosphate + fa12coa => CoA + 1-anteisoheptadecanoyl-sn-glycerol 3-phosphate in the cytosol. anteisoheptadecanoyl-glycerol-3-phosphate O-acyltransferase (EC 2.3.1.15), encoded by NIT79A3_RS01750 and NIT79A3_RS15495.
- CoA + 2 H+ + 12-methyl-tetra-decanoyl-ACP <=> fa4coa + ACP in the cytosol. 12-methyl-tetra-decanoyl-ACP:[acyl-carrier-protein] transferase (EC 2.3.1.0), encoded by NIT79A3_RS15505 and NIT79A3_RS12685.
- Glycerol-3-phosphate + fa4coa => CoA + 1-anteisopentadecanoyl-sn-glycerol 3-phosphate in the cytosol. anteisopentadecanoyl-glycerol-3-phosphate O-acyltransferase (EC 2.3.1.15), encoded by NIT79A3_RS01750 and NIT79A3_RS15495.
- fa4coa + 1-anteisopentadecanoyl-sn-glycerol 3-phosphate => CoA + H+ + 1,2-dianteisopentadecanoyl-sn-glycerol 3-phosphate in the cytosol. anteisopentadecanoyl-1-acylglycerol-3-phosphate O-acyltransferase (EC 2.3.1.51), encoded by NIT79A3_RS05695 and NIT79A3_RS16995.
- CTP + 1,2-dianteisopentadecanoyl-sn-glycerol 3-phosphate <=> PPi + H+ + CDP-1,2-dianteisopentadecanoylglycerol in the cytosol. anteisopentadecanoyl-phosphatidate cytidylyltransferase (EC 2.7.7.41), encoded by NIT79A3_RS17160.
- L-Serine + CDP-1,2-dianteisopentadecanoylglycerol => CMP + 2 H+ + Dianteisopentadecanoylphosphatidylserine in the cytosol. anteisopentadecanoyl-CDPdiacylglycerol-serine O-phosphatidyltransferase (EC 2.7.8.8), encoded by NIT79A3_RS03890.
- 2 H+ + Dianteisopentadecanoylphosphatidylserine <=> CO2 + Dianteisopentadecanoylphosphatidylethanolamine in the cytosol. anteisopentadecanoyl-phosphatidylserine decarboxylase (EC 4.1.1.65), encoded by NIT79A3_RS03885.
- Glycerol-3-phosphate + CDP-1,2-dianteisopentadecanoylglycerol <=> CMP + Dianteisopentadecanoylphosphatidylglycerophosphate in the cytosol. anteisopentadecanoyl-CDPdiacylglycerol:sn-glycerol-3-phosphate 3-phosphatidyltransferase (EC 2.7.8.5), encoded by NIT79A3_RS10615 and NIT79A3_RS09490.
- H2O + Dianteisopentadecanoylphosphatidylglycerophosphate => Phosphate + H+ + Dianteisopentadecanoylphosphatidylglycerol in the cytosol. anteisopentadecanoyl-Phosphatidylglycerophosphate phosphohydrolase (EC 3.1.3.27), encoded by NIT79A3_RS00725.
- CoA + 2 H+ + 12-methyl-tridecanoyl-ACP <=> fa1coa + ACP in the cytosol. 12-methyl-tridecanoyl-ACP:[acyl-carrier-protein] transferase (EC 2.3.1.0), encoded by NIT79A3_RS15505 and NIT79A3_RS12685.
- fa1coa + 1-isotetradecanoyl-sn-glycerol 3-phosphate => CoA + H+ + 1,2-diisotetradecanoyl-sn-glycerol 3-phosphate in the cytosol. isotetradecanoyl-1-acylglycerol-3-phosphate O-acyltransferase (EC 2.3.1.51), encoded by NIT79A3_RS05695 and NIT79A3_RS16995.
- CTP + 1,2-diisotetradecanoyl-sn-glycerol 3-phosphate <=> PPi + H+ + CDP-1,2-diisotetradecanoylglycerol in the cytosol. isotetradecanoyl-phosphatidate cytidylyltransferase (EC 2.7.7.41), encoded by NIT79A3_RS17160.
- L-Serine + CDP-1,2-diisotetradecanoylglycerol => CMP + 2 H+ + Diisotetradecanoylphosphatidylserine in the cytosol. isotetradecanoyl-CDPdiacylglycerol-serine O-phosphatidyltransferase (EC 2.7.8.8), encoded by NIT79A3_RS03890.
- 2 H+ + Diisotetradecanoylphosphatidylserine <=> CO2 + Diisotetradecanoylphosphatidylethanolamine in the cytosol. isotetradecanoyl-phosphatidylserine decarboxylase (EC 4.1.1.65), encoded by NIT79A3_RS03885.
- Glycerol-3-phosphate + CDP-1,2-diisotetradecanoylglycerol <=> CMP + Diisotetradecanoylphosphatidylglycerophosphate in the cytosol. isotetradecanoyl-CDPdiacylglycerol:sn-glycerol-3-phosphate 3-phosphatidyltransferase (EC 2.7.8.5), encoded by NIT79A3_RS10615 and NIT79A3_RS09490.
- H2O + Diisotetradecanoylphosphatidylglycerophosphate => Phosphate + H+ + Diisotetradecanoylphosphatidylglycerol in the cytosol. isotetradecanoyl-Phosphatidylglycerophosphate phosphohydrolase (EC 3.1.3.27), encoded by NIT79A3_RS00725.
- Glycerol-3-phosphate + fa1coa => CoA + 1-isotetradecanoyl-sn-glycerol 3-phosphate in the cytosol. isotetradecanoyl-glycerol-3-phosphate O-acyltransferase (EC 2.3.1.15), encoded by NIT79A3_RS01750 and NIT79A3_RS15495.
- CoA + 2 H+ + 15-methyl-hexa-decanoyl-ACP <=> fa11coa + ACP in the cytosol. 15-methyl-hexa-decanoyl-ACP:[acyl-carrier-protein] transferase (EC 2.3.1.0), encoded by NIT79A3_RS15505 and NIT79A3_RS12685.
- Glycerol-3-phosphate + fa11coa => CoA + 1-isoheptadecanoyl-sn-glycerol 3-phosphate in the cytosol. isoheptadecanoyl-glycerol-3-phosphate O-acyltransferase (EC 2.3.1.15), encoded by NIT79A3_RS01750 and NIT79A3_RS15495.
- fa11coa + 1-isoheptadecanoyl-sn-glycerol 3-phosphate => CoA + H+ + 1,2-diisoheptadecanoyl-sn-glycerol 3-phosphate in the cytosol. isoheptadecanoyl-1-acylglycerol-3-phosphate O-acyltransferase (EC 2.3.1.51), encoded by NIT79A3_RS05695 and NIT79A3_RS16995.
- CTP + 1,2-diisoheptadecanoyl-sn-glycerol 3-phosphate <=> PPi + H+ + CDP-1,2-diisoheptadecanoylglycerol in the cytosol. isoheptadecanoyl-phosphatidate cytidylyltransferase (EC 2.7.7.41), encoded by NIT79A3_RS17160.
- L-Serine + CDP-1,2-diisoheptadecanoylglycerol => CMP + 2 H+ + Diisoheptadecanoylphosphatidylserine in the cytosol. isoheptadecanoyl-CDPdiacylglycerol-serine O-phosphatidyltransferase (EC 2.7.8.8), encoded by NIT79A3_RS03890.
- 2 H+ + Diisoheptadecanoylphosphatidylserine <=> CO2 + Diisoheptadecanoylphosphatidylethanolamine in the cytosol. isoheptadecanoyl-phosphatidylserine decarboxylase (EC 4.1.1.65), encoded by NIT79A3_RS03885.
- Glycerol-3-phosphate + CDP-1,2-diisoheptadecanoylglycerol <=> CMP + Diisoheptadecanoylphosphatidylglycerophosphate in the cytosol. isoheptadecanoyl-CDPdiacylglycerol:sn-glycerol-3-phosphate 3-phosphatidyltransferase (EC 2.7.8.5), encoded by NIT79A3_RS10615 and NIT79A3_RS09490.
- H2O + Diisoheptadecanoylphosphatidylglycerophosphate => Phosphate + H+ + Diisoheptadecanoylphosphatidylglycerol in the cytosol. isoheptadecanoyl-Phosphatidylglycerophosphate phosphohydrolase (EC 3.1.3.27), encoded by NIT79A3_RS00725.
- Isovaleryl-CoA + ACP <=> CoA + H+ + isovaleryl-ACP in the cytosol. 3-methylbutanoyl-CoA:[acyl-carrier-protein] transferase (EC 2.3.1.0), encoded by NIT79A3_RS15505 and NIT79A3_RS12685.
- Malonyl-acyl-carrierprotein- + isovaleryl-ACP => CO2 + ACP + 5-methyl-3-oxo-hexanoyl-ACP in the cytosol. 3-methylbutanoyl-ACP:malonyl-[acyl-carrier-protein] C-acyltransferase (decarboxylating) (EC 2.3.1.0), encoded by NIT79A3_RS15500 and NIT79A3_RS15520.
- NADPH + H+ + 5-methyl-3-oxo-hexanoyl-ACP <=> NADP + 5-methyl-3-hydroxy-hexanoyl-ACP in the cytosol. 5-methyl-3-oxo-hexanoyl-ACP:NADP+ oxidoreductase (EC 1.1.1.0), encoded by NIT79A3_RS15510.
- 5-methyl-3-hydroxy-hexanoyl-ACP => H2O + 5-methyl-trans-hex-2-enoyl-ACP in the cytosol. 5-methyl-3-hydroxy-hexanoyl-ACP hydro-lyase (EC 4.2.1.0), no gene assigned.
- NADH + H+ + 5-methyl-trans-hex-2-enoyl-ACP => NAD + 5-methyl-hexanoyl-ACP in the cytosol. 5-methyl-trans-hex-2-enoyl-ACP:NAD+ oxidoreductase (A-specific) (EC 1.3.1.0), encoded by NIT79A3_RS03225.
- Malonyl-acyl-carrierprotein- + 5-methyl-hexanoyl-ACP => CO2 + ACP + 7-methyl-3-oxo-octanoyl-ACP in the cytosol. 5-methyl-hexanoyl-ACP:malonyl-[acyl-carrier-protein] C-acyltransferase (decarboxylating) (EC 2.3.1.0), encoded by NIT79A3_RS15500 and NIT79A3_RS15520.
- NADPH + H+ + 7-methyl-3-oxo-octanoyl-ACP <=> NADP + 7-methyl-3-hydroxy-octanoyl-ACP in the cytosol. 7-methyl-3-oxo-octanoyl-ACP:NADP+ oxidoreductase (EC 1.1.1.0), encoded by NIT79A3_RS15510.
- 7-methyl-3-hydroxy-octanoyl-ACP => H2O + 7-methyl-trans-oct-2-enoyl-ACP in the cytosol. 7-methyl-3-hydroxy-octanoyl-ACP hydro-lyase (EC 4.2.1.0), no gene assigned.
- NADH + H+ + 7-methyl-trans-oct-2-enoyl-ACP => NAD + 7-methyl-octanoyl-ACP in the cytosol. 7-methyl-trans-oct-2-enoyl-ACP:NAD+ oxidoreductase (A-specific) (EC 1.3.1.0), encoded by NIT79A3_RS03225.
- Malonyl-acyl-carrierprotein- + 7-methyl-octanoyl-ACP => CO2 + ACP + 9-methyl-3-oxo-decanoyl-ACP in the cytosol. 7-methyl-octanoyl-ACP:malonyl-[acyl-carrier-protein] C-acyltransferase (decarboxylating) (EC 2.3.1.0), encoded by NIT79A3_RS15500 and NIT79A3_RS15520.
- NADPH + H+ + 9-methyl-3-oxo-decanoyl-ACP <=> NADP + 9-methyl-3-hydroxy-decanoyl-ACP in the cytosol. 9-methyl-3-oxo-decanoyl-ACP:NADP+ oxidoreductase (EC 1.1.1.0), encoded by NIT79A3_RS15510.
- 9-methyl-3-hydroxy-decanoyl-ACP => H2O + 9-methyl-trans-dec-2-enoyl-ACP in the cytosol. 9-methyl-3-hydroxy-decanoyl-ACP hydro-lyase (EC 4.2.1.0), no gene assigned.
- NADH + H+ + 9-methyl-trans-dec-2-enoyl-ACP => NAD + 9-methyl-decanoyl-ACP in the cytosol. 9-methyl-trans-dec-2-enoyl-ACP:NAD+ oxidoreductase (A-specific) (EC 1.3.1.0), encoded by NIT79A3_RS03225.
- Malonyl-acyl-carrierprotein- + 9-methyl-decanoyl-ACP => CO2 + ACP + 11-methyl-3-oxo-dodecanoyl-ACP in the cytosol. 9-methyl-decanoyl-ACP:malonyl-[acyl-carrier-protein] C-acyltransferase (decarboxylating) (EC 2.3.1.0), encoded by NIT79A3_RS15500 and NIT79A3_RS15520.
- NADPH + H+ + 11-methyl-3-oxo-dodecanoyl-ACP <=> NADP + 11-methyl-3-hydroxy-dodecanoyl-ACP in the cytosol. 11-methyl-3-oxo-dodecanoyl-ACP:NADP+ oxidoreductase (EC 1.1.1.0), encoded by NIT79A3_RS15510.
- 11-methyl-3-hydroxy-dodecanoyl-ACP => H2O + 11-methyl-trans-dodec-2-enoyl-ACP in the cytosol. 11-methyl-3-hydroxy-dodecanoyl-ACP hydro-lyase (EC 4.2.1.0), no gene assigned.
- NADH + H+ + 11-methyl-trans-dodec-2-enoyl-ACP => NAD + 11-methyl-dodecanoyl-ACP in the cytosol. 11-methyl-trans-dodec-2-enoyl-ACP:NAD+ oxidoreductase (A-specific) (EC 1.3.1.0), encoded by NIT79A3_RS03225.
- Malonyl-acyl-carrierprotein- + 11-methyl-dodecanoyl-ACP => CO2 + ACP + 13-methyl-3-oxo-tetra-decanoyl-ACP in the cytosol. 11-methyl-dodecanoyl-ACP:malonyl-[acyl-carrier-protein] C-acyltransferase (decarboxylating) (EC 2.3.1.0), encoded by NIT79A3_RS15500 and NIT79A3_RS15520.
- NADPH + H+ + 13-methyl-3-oxo-tetra-decanoyl-ACP <=> NADP + 13-methyl-3-hydroxy-tetra-decanoyl-ACP in the cytosol. 13-methyl-3-oxo-tetra-decanoyl-ACP:NADP+ oxidoreductase (EC 1.1.1.0), encoded by NIT79A3_RS15510.
- 13-methyl-3-hydroxy-tetra-decanoyl-ACP => H2O + 13-methyl-trans-tetra-dec-2-enoyl-ACP in the cytosol. 13-methyl-3-hydroxy-tetra-decanoyl-ACP hydro-lyase (EC 4.2.1.0), no gene assigned.
- NADH + H+ + 13-methyl-trans-tetra-dec-2-enoyl-ACP => NAD + 13-methyl-tetra-decanoyl-ACP in the cytosol. 13-methyl-trans-tetra-dec-2-enoyl-ACP:NAD+ oxidoreductase (A-specific) (EC 1.3.1.0), encoded by NIT79A3_RS03225.
- Malonyl-acyl-carrierprotein- + 13-methyl-tetra-decanoyl-ACP => CO2 + ACP + 15-methyl-3-oxo-hexa-decanoyl-ACP in the cytosol. 13-methyl-tetra-decanoyl-ACP:malonyl-[acyl-carrier-protein] C-acyltransferase (decarboxylating) (EC 2.3.1.0), encoded by NIT79A3_RS15500 and NIT79A3_RS15520.
- NADPH + H+ + 15-methyl-3-oxo-hexa-decanoyl-ACP <=> NADP + 15-methyl-3-hydroxy-hexa-decanoyl-ACP in the cytosol. 15-methyl-3-oxo-hexa-decanoyl-ACP:NADP+ oxidoreductase (EC 1.1.1.0), encoded by NIT79A3_RS15510.
- 15-methyl-3-hydroxy-hexa-decanoyl-ACP => H2O + 15-methyl-trans-hexa-dec-2-enoyl-ACP in the cytosol. 15-methyl-3-hydroxy-hexa-decanoyl-ACP hydro-lyase (EC 4.2.1.0), no gene assigned.
- NADH + H+ + 15-methyl-trans-hexa-dec-2-enoyl-ACP => NAD + 15-methyl-hexa-decanoyl-ACP in the cytosol. 15-methyl-trans-hexa-dec-2-enoyl-ACP:NAD+ oxidoreductase (A-specific) (EC 1.3.1.0), encoded by NIT79A3_RS03225.
- NADPH + H+ + 4-methyl-3-oxo-pentanoyl-ACP <=> NADP + 4-methyl-3-hydroxy-pentanoyl-ACP in the cytosol. 4-methyl-3-oxo-pentanoyl-ACP:NADP+ oxidoreductase (EC 1.1.1.0), encoded by NIT79A3_RS15510.
- NADPH + H+ + 4-methyl-3-oxo-hexanoyl-ACP <=> NADP + 4-methyl-3-hydroxy-hexanoyl-ACP in the cytosol. 4-methyl-3-oxo-hexanoyl-ACP:NADP+ oxidoreductase (EC 1.1.1.0), encoded by NIT79A3_RS15510.
- 4-methyl-3-hydroxy-hexanoyl-ACP => H2O + 4-methyl-trans-hex-2-enoyl-ACP in the cytosol. 4-methyl-3-hydroxy-hexanoyl-ACP hydro-lyase (EC 4.2.1.0), no gene assigned.
- NADH + H+ + 4-methyl-trans-hex-2-enoyl-ACP => NAD + 4-methyl-hexanoyl-ACP in the cytosol. 4-methyl-trans-hex-2-enoyl-ACP:NAD+ oxidoreductase (A-specific) (EC 1.3.1.0), encoded by NIT79A3_RS03225.
- Malonyl-acyl-carrierprotein- + 4-methyl-hexanoyl-ACP => CO2 + ACP + 6-methyl-3-oxo-octanoyl-ACP in the cytosol. 4-methyl-hexanoyl-ACP:malonyl-[acyl-carrier-protein] C-acyltransferase (decarboxylating) (EC 2.3.1.0), encoded by NIT79A3_RS15500 and NIT79A3_RS15520.